Organism: Physcomitrium patens
Source: MapMan bin assignment (MapMan store resource 542)

Genes assigned to this bin (4):
pp3c13_24600v3.1, pp3c13_1470v3.1, pp3c6_25940v3.1, pp3c26_160v3.1

MapMan bin: Cell wall organisation > cellulose > cellulose modification > class-C endo-1,4-beta-glucanase
Identifier: 21.1.3.2
Parent bin: Cell wall organisation > cellulose > cellulose modification
